Organism: Brumimicrobium glaciale. Proteins placed by automatic annotation (unreviewed entries).

Sub-pathway: pyridoxal 5'-phosphate from pyridoxine 5'-phosphate
Step 1 of 1: pyridoxal 5'-phosphate synthase (EC 1.4.3.5). Genes: pdxH (ERX46_06490, A0A4Q4KQ59)
  pyridoxine 5'-phosphate + O2 = pyridoxal 5'-phosphate + H2O2 [RHEA:15149]
  pyridoxamine 5'-phosphate + O2 + H2O = pyridoxal 5'-phosphate + H2O2 + NH4(+) [RHEA:15817]

Pathway: pyridoxal 5'-phosphate salvage (cofactor metabolism) in Brumimicrobium glaciale.
